A KEGG organism pathway
Organism: Candidatus Pantoea carbekii US (Prokaryotes > Bacteria > Enterobacteria > Pantoea)
Genes are placed on KEGG's reference pathway by orthology. The organism may not use every step.

## Genes
BMSBPS_0608: single-stranded-DNA-specific exonuclease RecJ [K07462; EC 3.1.-.-]
BMSBPS_0623: ssDNA-binding protein [K03111]
BMSBPS_0644: protein RecA [K03553]
BMSBPS_0225: holliday junction DNA helicase [K03550]
BMSBPS_0226: Holliday junction DNA helicase [K03551; EC 5.6.2.4]
BMSBPS_0224: endodeoxyribonuclease RuvC [K01159; EC 3.1.21.10]
BMSBPS_0618: exonuclease V subunit beta [K03582; EC 3.1.11.5]
BMSBPS_0617: exodeoxyribonuclease V gamma chain RecC [K03583; EC 3.1.11.5]
BMSBPS_0619: exodeoxyribonuclease V alpha chain RecD [K03581; EC 3.1.11.5]
BMSBPS_0061: DNA polymerase III alpha subunit DnaE [K02337; EC 2.7.7.7]
BMSBPS_0496: DNA polymerase III beta subunit DnaN [K02338; EC 2.7.7.7]
BMSBPS_0419: DNA polymerase III tau subunit DnaX [K02343; EC 2.7.7.7]
BMSBPS_0404: DNA polymerase III delta subunit HolA [K02340; EC 2.7.7.7]
BMSBPS_0314: DNA polymerase III delta subunit HolB [K02341; EC 2.7.7.7]
BMSBPS_0459: DNA polymerase III epsilon subunit DnaQ [K02342; EC 2.7.7.7]
BMSBPS_0146: DNA polymerase III chi subunit HolC [K02339; EC 2.7.7.7]
BMSBPS_0141: DNA polymerase III psi subunit HolD [K02344; EC 2.7.7.7]

This pathway is Homologous recombination - Candidatus Pantoea carbekii US.
KEGG pathway pck03440
Class: Genetic Information Processing > Replication and repair

Homologous recombination (HR) is essential for the accurate repair of DNA double-strand breaks (DSBs), potentially lethal lesions. HR takes place in the late S-G2 phase of the cell cycle and involves the generation of a single-stranded region of DNA, followed by strand invasion, formation of a Holliday junction, DNA synthesis using the intact strand as a template, branch migration and resolution. It is investigated that RecA/Rad51 family proteins play a central role. The breast cancer susceptibility protein Brca2 and the RecQ helicase BLM (Bloom syndrome mutated) are tumor suppressors that maintain genome integrity, at least in part, through HR.
